MapMan bin: Protein homeostasis > ubiquitin-proteasome system > ubiquitin-fold protein conjugation > UBQ conjugation (ubiquitylation) > E1 ubiquitin-activating enzyme *(UBA)
Species: Solanum tuberosum
Database: MapMan bin assignment (Mercator4 v7, UniTato)
Identifier: 19.2.2.1.2
Parent bin: Protein homeostasis > ubiquitin-proteasome system > ubiquitin-fold protein conjugation > UBQ conjugation (ubiquitylation)

Genes assigned to this bin (2):
- Soltu.DM.06G002930
- Soltu.DM.09G009000
